# RNA biosynthesis > transcriptional regulation > AP2/ERF  transcription factor superfamily

Organism: Tripterygium wilfordii
Source: MapMan bin assignment (PLAZA 5.0)

RNA biosynthesis > transcriptional regulation > AP2/ERF  transcription factor superfamily > transcription factor (ERF) (109):
TWI09G0468, TWI09G0871, TWI09G1186, TWI12G0309, TWI12G0404, TWI12G0836, TWI12G1183, TWI12G1319, TWI12G1454, TWI14G0022, TWI14G0444, TWI14G0568, TWI14G0633, TWI14G0798, TWI14G0957, TWI14G1013, TWI14G1214, TWI15G0459, TWI15G1045, TWI18G0430, TWI18G0486, TWI18G0525, TWI18G0709, TWI18G1204, TWI18G1268,
TWI18G1330, TWI18G1425, TWI23G0159, TWI23G0473, TWI23G0560, TWI23G0578, TWI23G0787, TWI23G0932, TWI23G1037, TWI31G0025, TWI31G0072, TWI31G0307, TWI31G0630, TWI32G0238, TWI32G0771, TWI34G0020, TWI34G0399, TWI34G0671, TWI34G0867, TWI34G0880, TWI34G1604, TWI34G1731, TWI34G1937, TWI36G0157, TWI36G0872,
TWI36G1176, TWI36G1366, TWI36G1562, TWI38G0114, TWI38G0130, TWI38G0276, TWI38G0622, TWI38G1050, TWI38G1117, TWI38G1607, TWI38G1617, TWI38G1737, TWI38G1773, TWI38G1791, TWI39G0247, TWI39G0381, TWI39G0756, TWI39G0981, TWI39G0986, TWI53G0645, TWI53G0671, TWI53G1721, TWI53G1804, TWI53G1835, TWI56G0646,
TWI59G0363, TWI59G0587, TWI59G1138, TWI59G1169, TWI59G1349, TWI60G0001, TWI60G0008, TWI60G0044, TWI60G0733, TWI60G1502, TWI63G0099, TWI63G0369, TWI63G1425, TWI63G1478, TWI63G1519, TWI63G1633, TWI73G0426, TWI73G0441, TWI73G0470, TWI73G0720, TWI73G1086, TWI73G1257, TWI75G0728, TWI75G0900, TWI75G1102,
TWI75G1295, TWI75G1309, TWI75G1354, TWI79G0097, TWI79G1494, TWI79G1533, TWI81G0255, TWI81G0309, TWI81G0827

RNA biosynthesis > transcriptional regulation > AP2/ERF  transcription factor superfamily > transcription factor (DREB) (58):
- TWI09G0908
- TWI09G0950
- TWI09G1321
- TWI09G1499
- TWI12G0086
- TWI12G0714
- TWI12G1437
- TWI14G0024
- TWI14G0694
- TWI15G0327
- TWI15G1182
- TWI15G1209
- TWI18G0614
- TWI18G0816
- TWI18G0859
- TWI18G0869
- TWI23G0147
- TWI23G0362
- TWI23G0793
- TWI32G0685
- TWI34G0519
- TWI34G0620
- TWI34G0713
- TWI34G1170
- TWI34G1224
- TWI36G0063
- TWI36G0486
- TWI39G0191
- TWI39G0653
- TWI53G0047
- TWI53G0090
- TWI53G0174
- TWI53G1429
- TWI53G1484
- TWI53G1509
- TWI56G0810
- TWI56G1017
- TWI56G1319
- TWI59G0611
- TWI59G0998
- TWI60G1407
- TWI60G1518
- TWI63G0050
- TWI63G0388
- TWI63G1303
- TWI73G0567
- TWI73G0851
- TWI74G1093
- TWI74G1156
- TWI74G1622
- TWI75G0957
- TWI75G1105
- TWI75G1120
- TWI75G1740
- TWI77G0327
- TWI79G1285
- TWI81G1020
- TWI81G1027

RNA biosynthesis > transcriptional regulation > AP2/ERF  transcription factor superfamily > transcription factor (AP2) (34):
TWI09G1505, TWI12G0589, TWI12G1460, TWI15G0117, TWI15G0394, TWI18G0638, TWI18G0664, TWI31G0284, TWI32G0369, TWI34G0065, TWI34G0104, TWI36G0342, TWI36G0496, TWI36G1621, TWI38G0877, TWI38G1427, TWI53G0031, TWI53G0559, TWI53G1154, TWI56G0187, TWI60G0337, TWI60G0649, TWI63G1070, TWI63G1751, TWI63G1847,
TWI73G0321, TWI74G0858, TWI74G0907, TWI75G0775, TWI75G1516, TWI77G0091, TWI77G0997, TWI79G0541, TWI79G0775

RNA biosynthesis > transcriptional regulation > AP2/ERF  transcription factor superfamily > transcription factor (APD1) (2):
- TWI36G0821
- TWI18G1219

RNA biosynthesis > transcriptional regulation > AP2/ERF  transcription factor superfamily > transcription factor (AP2-RAV) (4):
TWI31G0981, TWI34G0840, TWI63G1356, TWI79G1296

Identifier: 15.5.7
Parent bin: RNA biosynthesis > transcriptional regulation
Child terms with annotated genes: RNA biosynthesis > transcriptional regulation > AP2/ERF  transcription factor superfamily > transcription factor (ERF) (109); RNA biosynthesis > transcriptional regulation > AP2/ERF  transcription factor superfamily > transcription factor (DREB) (58); RNA biosynthesis > transcriptional regulation > AP2/ERF  transcription factor superfamily > transcription factor (AP2) (34); RNA biosynthesis > transcriptional regulation > AP2/ERF  transcription factor superfamily > transcription factor (APD1) (2); RNA biosynthesis > transcriptional regulation > AP2/ERF  transcription factor superfamily > transcription factor (AP2-RAV) (4)
